Phospholipid metabolism in Photorhabdus luminescens

Class: Lipid metabolism. Proteins placed by automatic annotation (unreviewed entries).

Member: acyl phosphate:glycerol-3-phosphate acyltransferase (EC 2.3.1.275). Genes: plsY (SAMN02982990_01915, A0A1G5QLW3)
  an acyl phosphate + sn-glycerol 3-phosphate = a 1-acyl-sn-glycero-3-phosphate + phosphate [RHEA:34075]
Member: phosphate acyltransferase (EC 2.3.1.274). Genes: plsX (SAMN02982990_03901, A0A1G5RCU0)
  a fatty acyl-[ACP] + phosphate = an acyl phosphate + holo-[ACP] [RHEA:42292]
